Organism: Cucumis sativus
Source: MapMan bin assignment (MapMan store resource 536)

Genes assigned to this bin (2):
- csav3_6g043330
- csav3_2g026590

MapMan bin: Cell wall organisation > cellulose > cellulose synthase complex (CSC) > microtubule-dependent CSC insertion > microtubule-interacting protein (CC)
Identifier: 21.1.1.4.1
Parent bin: Cell wall organisation > cellulose > cellulose synthase complex (CSC) > microtubule-dependent CSC insertion
